CTP biosynthesis via de novo pathway in Paenibacillus methanolicus

Class: Pyrimidine metabolism. Proteins placed by automatic annotation (unreviewed entries).

Sub-pathway: UDP from UMP (UMPK route)
Step 1 of 1: UMP kinase (EC 2.7.4.22). Genes: pyrH (BCM02_104203, A0A5S5C7Z0), pyrH (BCM02_102183, A0A5S5CGI9)
  UMP + ATP = UDP + ADP [RHEA:24400]

Sub-pathway: CTP from UDP
Step 2 of 2: CTP synthase (glutamine hydrolyzing) (EC 6.3.4.2). Genes: BCM02_10841 (A0A5S5BZA4)
  UTP + L-glutamine + ATP + H2O = CTP + L-glutamate + ADP + phosphate + 2 H(+) [RHEA:26426]
Step 2 of 2: CTP synthase (glutamine hydrolyzing) (EC 6.3.4.2). Genes: pyrG (BCM02_115108, A0A5S5BT17)
  UTP + L-glutamine + ATP + H2O = CTP + L-glutamate + ADP + phosphate + 2 H(+) [RHEA:26426]
  UTP + NH4(+) + ATP = CTP + ADP + phosphate + 2 H(+) [RHEA:16597]
  L-glutamine + H2O = L-glutamate + NH4(+) [RHEA:15889]
